Stilbenoid, diarylheptanoid and gingerol biosynthesis - Jatropha curcas (Barbados nut)
KEGG pathway jcu00945
Organism: Jatropha curcas (Barbados nut) (Eukaryotes > Plants > Eudicots > Spurge family)
The steps and any description are KEGG's general ones. This genome's genes are matched to them by orthology.
Class: Metabolism > Biosynthesis of other secondary metabolites

Stilbenoids are a group of phenolic compounds, biosynthetically interrelated through their common origin from a C6-C2-C6 intermediate, such as resveratol found in grapes. Stilbenoids can also exist as glycosides (e.g., piceid). Combretastatins are potentially useful stilbenoid natural products with known antitumor activity. Diarylheptanoid is a compound group having phenyl rings at 1,7 positions of n-heptane (C6-C7-C6), such as curcumin found in the ginger family. [6]-Gingerol is a major active component of ginger and has diverse pharmacologic effects.

Reactions:
* Cinnamoyl-CoA => p-Coumaroyl-CoA. Cinnamoyl-CoA + [Reduced NADPH---hemoprotein reductase] + Oxygen <=> p-Coumaroyl-CoA + [Oxidized NADPH---hemoprotein reductase] + H2O (R08815, EC 1.14.14.91). Catalysed by trans-cinnamate 4-monooxygenase: C4H (105638891), 105643707.
* p-Coumaroyl-CoA => 4-Coumaroylshikimate. p-Coumaroyl-CoA + Shikimate <=> CoA + 4-Coumaroylshikimate (R02416, EC 2.3.1.133). Catalysed by shikimate O-hydroxycinnamoyltransferase: HCT (105630295), 105627975, 105631637, 105633528, 105633533, 105641109, 105640237, 105641133, GLC (105644920), 105644994, 105633532.
* 4-Coumaroylshikimate => 5-O-Caffeoylshikimic acid. 4-Coumaroylshikimate + [Reduced NADPH---hemoprotein reductase] + Oxygen <=> 5-O-Caffeoylshikimic acid + [Oxidized NADPH---hemoprotein reductase] + H2O (R06582, EC 1.14.14.96). Catalysed by 5-O-(4-coumaroyl)-D-quinate 3'-monooxygenase: CYP98A3 (105636120).
* 5-O-Caffeoylshikimic acid => Caffeoyl-CoA. 5-O-Caffeoylshikimic acid + CoA <=> Caffeoyl-CoA + Shikimate (R07433, EC 2.3.1.133). Catalysed by shikimate O-hydroxycinnamoyltransferase: HCT, 105627975, 105631637, 105633528, 105633533, 105641109, 105640237, 105641133, GLC, 105644994, 105633532.
* Caffeoyl-CoA => Feruloyl-CoA. S-Adenosyl-L-methionine + Caffeoyl-CoA <=> S-Adenosyl-L-homocysteine + Feruloyl-CoA (R01942, EC 2.1.1.104). Catalysed by caffeoyl-CoA O-methyltransferase: 105634142, 105634145, 105639727, 105646284, 105637791, 105634146, 105634141, 105634143, 105634147, 105639981.
* p-Coumaroyl-CoA => p-Coumaroyl quinic acid. p-Coumaroyl-CoA + Quinate <=> CoA + p-Coumaroyl quinic acid (R07432, EC 2.3.1.133). Catalysed by shikimate O-hydroxycinnamoyltransferase: HCT, 105627975, 105631637, 105633528, 105633533, 105641109, 105640237, 105641133, GLC, 105644994, 105633532.
* p-Coumaroyl quinic acid => Chlorogenate. p-Coumaroyl quinic acid + [Reduced NADPH---hemoprotein reductase] + Oxygen <=> Chlorogenate + [Oxidized NADPH---hemoprotein reductase] + H2O (R04342, EC 1.14.14.96). Catalysed by 5-O-(4-coumaroyl)-D-quinate 3'-monooxygenase: CYP98A3.
* Chlorogenate => Caffeoyl-CoA. Caffeoyl-CoA + Quinate <=> CoA + Chlorogenate (R01945, EC 2.3.1.133). Catalysed by shikimate O-hydroxycinnamoyltransferase: HCT, 105627975, 105631637, 105633528, 105633533, 105641109, 105640237, 105641133, GLC, 105644994, 105633532.
